EMBL GEMs Photobacterium swingsii CAIM 1393: Glutamate metabolism
Organism: Photobacterium swingsii CAIM 1393
4 reactions and 3 genes.
The model file names no subsystems; reactions are grouped by the subsystem or pathway that their identifiers have in BiGG, VMH, KEGG or MetaCyc, so a group may be only a fragment of its pathway.

1. Glutaminase (GLUNpp), EC 6.3.5.5
   L-Glutamine + H2O -> L-Glutamate + Ammonium  (periplasm)

2. Glutamine synthetase (GLNS), EC 6.3.1.2
   ATP + L-Glutamate + Ammonium -> ADP + L-Glutamine + H+ + Phosphate  (cytosol)

3. Glutaminase (GLUN), EC 6.3.5.5
   L-Glutamine + H2O -> L-Glutamate + Ammonium  (cytosol)
   Genes: glsB [WP_048901006_1] or pabB [WP_084711669_1]

4. Glutamate dehydrogenase  NAD (GLUDxi), EC 1.4.1.4
   L-Glutamate + H2O + NAD+ -> 2-Oxoglutarate + H+ + NADH + Ammonium  (cytosol)
   Genes: OCU77_RS08900 [WP_048898349_1]

Genes: OCU77_RS08900, glsB, pabB